A KEGG organism pathway
Organism: Candidatus Kinetoplastidibacterium desouzai (Prokaryotes > Bacteria > Betaproteobacteria > Kinetoplastidibacterium)
The steps and any description are KEGG's general ones. This genome's genes are matched to them by orthology.

## Reactions
Nicotinate D-ribonucleotide <=> Deamino-NAD+. ATP + Nicotinate D-ribonucleotide <=> Diphosphate + Deamino-NAD+ (R03005, EC 2.7.7.18). Catalysed by nicotinate-nucleotide adenylyltransferase: CDSE_0436.
Deamino-NAD+ => NAD+. ATP + Deamino-NAD+ + L-Glutamine + H2O <=> AMP + Diphosphate + NAD+ + L-Glutamate (R00257, EC 6.3.5.1). Catalysed by NAD+ synthase (glutamine-hydrolysing): CDSE_0552.
Nicotinate D-ribonucleotide <=> Nicotinate. Nicotinate D-ribonucleotide + Diphosphate + ADP + Orthophosphate <=> Nicotinate + 5-Phospho-alpha-D-ribose 1-diphosphate + ATP + H2O + H+ (R01724, EC 6.3.4.21). Catalysed by nicotinate phosphoribosyltransferase: CDSE_0758.
Nicotinate D-ribonucleotide => Nicotinate D-ribonucleoside. Nicotinate D-ribonucleotide + H2O <=> Nicotinate D-ribonucleoside + Orthophosphate (R03346, EC 3.1.3.5). Catalysed by 5'/3'-nucleotidase: CDSE_0507.
Nicotinamide => Nicotinate. Nicotinamide + H2O <=> Nicotinate + Ammonia (R01268, EC 3.5.1.19). Catalysed by nicotinamidase/pyrazinamidase: CDSE_0209.
Nicotinamide D-ribonucleotide <=> NAD+. ATP + Nicotinamide D-ribonucleotide <=> Diphosphate + NAD+ (R00137, EC 2.7.7.18). Catalysed by nicotinate-nucleotide adenylyltransferase: CDSE_0436.
NAD+ => NADP+. ATP + NAD+ <=> ADP + NADP+ (R00104, EC 2.7.1.23). Catalysed by NAD+ kinase: CDSE_0825.
Nicotinamide D-ribonucleotide => Nicotinamide-beta-riboside. Nicotinamide D-ribonucleotide + H2O <=> Nicotinamide-beta-riboside + Orthophosphate (R02323, EC 3.1.3.5). Catalysed by 5'/3'-nucleotidase: CDSE_0507.

Name of this pathway: Nicotinate and nicotinamide metabolism - Candidatus Kinetoplastidibacterium desouzai
KEGG pathway kde00760
Class: Metabolism > Metabolism of cofactors and vitamins
